phaeogem Laminaria digitata MALE: L-ornithine biosynthesis II
Organism: Laminaria digitata
4 reactions and 29 genes.

1. glutamate dehydrogenase [NAD(P)+] (GLUTAMATE-DEHYDROGENASE-NADP+-RXN)
   L-glutamate + NAD(P)+ + H2O <-> NAD(P)H + 2-oxoglutarate + ammonium + H+  (cytosol)
   Genes: (L_digitata_M_contig10896_2_1) or (L_digitata_M_contig137996_1_1) or (L_digitata_M_contig48263_2_1) or (L_digitata_M_contig1411_10_1) or (L_digitata_M_contig133441_1_1) or (L_digitata_M_contig79083_1_1)

2. Ornithine--oxo-glutarate aminotransferase (ORNITHINE-GLU-AMINOTRANSFERASE-RXN)
   L-ornithine + 2-oxoglutarate <-> L-glutamate + L-glutamate-5-semialdehyde  (cytosol)
   Genes: (L_digitata_M_contig154953_1_1 and L_digitata_M_contig146813_1_1) or (L_digitata_M_contig141850_1_1 and L_digitata_M_contig83480_1_1 and L_digitata_M_contig17204_2_1 and L_digitata_M_contig146813_1_1 and L_digitata_M_contig154953_1_1 and L_digitata_M_contig89589_3_1 and L_digitata_M_contig142603_1_1 and L_digitata_M_contig90100_1_1 and L_digitata_M_contig70801_1_1 and L_digitata_M_contig120087_1_1 and L_digitata_M_contig106605_1_1) or (L_digitata_M_contig83480_1_1 and L_digitata_M_contig142603_1_1 and L_digitata_M_contig70801_1_1)

3. ATP:L-glutamate 5-phosphotransferase (GLUTKIN-RXN)
   L-glutamate + ATP -> γ-L-glutamyl 5-phosphate + ADP  (cytosol)
   Genes: (L_digitata_M_contig6813_1_1) or (L_digitata_M_contig100182_1_1) or (L_digitata_M_contig110556_1_1) or (L_digitata_M_contig152432_1_1 and L_digitata_M_contig115779_1_1 and L_digitata_M_contig117286_1_1 and L_digitata_M_contig119975_2_1) or (L_digitata_M_contig76148_1_1) or (L_digitata_M_contig97316_1_1 and L_digitata_M_contig33312_1_1 and L_digitata_M_contig119975_2_1 and L_digitata_M_contig6813_1_1 and L_digitata_M_contig117286_1_1 and L_digitata_M_contig115779_1_1 and L_digitata_M_contig110556_1_1 and L_digitata_M_contig152432_1_1 and L_digitata_M_contig76148_1_1) or (L_digitata_M_contig97316_1_1 and L_digitata_M_contig110556_1_1) or (L_digitata_M_contig96244_1_1 and L_digitata_M_contig45397_1_1) or (L_digitata_M_contig97316_1_1 and L_digitata_M_contig33312_1_1 and L_digitata_M_contig119975_2_1 and L_digitata_M_contig6813_1_1 and L_digitata_M_contig45397_1_1 and L_digitata_M_contig117286_1_1 and L_digitata_M_contig110556_1_1 and L_digitata_M_contig115779_1_1 and L_digitata_M_contig152432_1_1 and L_digitata_M_contig76148_1_1 and L_digitata_M_contig96244_1_1) or (L_digitata_M_contig96244_1_1) or (L_digitata_M_contig45397_1_1)

4. L-Glutamate-5-semialdehyde:NADP+ 5-oxidoreductase (phosphorylationg) (GLUTSEMIALDEHYDROG-RXN)
   γ-L-glutamyl 5-phosphate + NADPH + H+ -> L-glutamate-5-semialdehyde + phosphate + NADP+  (cytosol)
   Genes: (L_digitata_M_contig96244_1_1) or (L_digitata_M_contig45397_1_1) or (L_digitata_M_contig110556_1_1) or (L_digitata_M_contig97316_1_1 and L_digitata_M_contig33312_1_1 and L_digitata_M_contig119975_2_1 and L_digitata_M_contig6813_1_1 and L_digitata_M_contig45397_1_1 and L_digitata_M_contig117286_1_1 and L_digitata_M_contig110556_1_1 and L_digitata_M_contig115779_1_1 and L_digitata_M_contig152432_1_1 and L_digitata_M_contig76148_1_1 and L_digitata_M_contig96244_1_1) or (L_digitata_M_contig97316_1_1 and L_digitata_M_contig33312_1_1 and L_digitata_M_contig119975_2_1 and L_digitata_M_contig6813_1_1 and L_digitata_M_contig117286_1_1 and L_digitata_M_contig115779_1_1 and L_digitata_M_contig110556_1_1 and L_digitata_M_contig152432_1_1 and L_digitata_M_contig76148_1_1) or (L_digitata_M_contig76148_1_1) or (L_digitata_M_contig6813_1_1) or (L_digitata_M_contig97316_1_1 and L_digitata_M_contig110556_1_1) or (L_digitata_M_contig96244_1_1 and L_digitata_M_contig45397_1_1)